One subsystem of EMBL GEMs Chitinophaga rupis DSM 21039, a genome-scale metabolic model of Chitinophaga rupis DSM 21039: 42 reactions and 23 genes.
The model file names no subsystems; reactions are grouped by the subsystem or pathway that their identifiers have in BiGG, VMH, KEGG or MetaCyc, so a group may be only a fragment of its pathway.

- 3-Oxododecanoyl-CoA + Coenzyme A => Acetyl-CoA + Decanoyl-CoA (n-C10:0CoA) in the cytosol. Acetyl-CoA C-acyltransferase (decanoyl-CoA) (r) (EC 2.3.1.9), encoded by WP_089906218.1 or WP_089914191.1.
- 2 Acetyl-CoA <=> Acetoacetyl-CoA + Coenzyme A in the cytosol. Acetyl-CoA C-acetyltransferase (EC 2.3.1.9), encoded by WP_089906218.1 or WP_089914191.1 or WP_089920410.1.
- Acetoacetyl-CoA + H+ + Nicotinamide adenine dinucleotide - reduced <=> (S)-3-Hydroxybutanoyl-CoA + Nicotinamide adenine dinucleotide in the cytosol. 3-hydroxyacyl-CoA dehydrogenase (acetoacetyl-CoA) (EC 1.1.1.35), encoded by WP_089920935.1.
- (S)-3-Hydroxybutanoyl-CoA <=> Crotonoyl-CoA + H2O in the cytosol. 3-hydroxyacyl-CoA dehydratase (3-hydroxybutanoyl-CoA) (EC 4.2.1.55), encoded by WP_089906508.1 or WP_089915065.1.
- Butanoyl-CoA + Flavin adenine dinucleotide oxidized <=> Crotonoyl-CoA + Flavin adenine dinucleotide reduced in the cytosol. Acyl-CoA dehydrogenase (butanoyl-CoA) (EC 1.3.99.3), encoded by WP_089915008.1.
- Acetyl-CoA + Butanoyl-CoA <=> 3-Oxohexanoyl-CoA + Coenzyme A in the cytosol. Acetyl-CoA C-acyltransferase (butanoyl-CoA) (r) (EC 2.3.1.9), encoded by WP_089906218.1 or WP_089914191.1.
- 3-Oxohexanoyl-CoA + H+ + Nicotinamide adenine dinucleotide - reduced <=> (S)-3-Hydroxyhexanoyl-CoA + Nicotinamide adenine dinucleotide in the cytosol. 3-hydroxyacyl-CoA dehydrogenase (3-oxohexanoyl-CoA) (EC 1.1.1.35), encoded by WP_089906177.1 or WP_089920935.1.
- (S)-3-Hydroxyhexanoyl-CoA <=> H2O + Trans-Hex-2-enoyl-CoA in the cytosol. 3-hydroxyacyl-CoA dehydratase (3-hydroxyhexanoyl-CoA) (EC 4.2.1.74), encoded by WP_089906508.1 or WP_089915065.1.
- Flavin adenine dinucleotide oxidized + Hexanoyl-CoA (n-C6:0CoA) <=> Flavin adenine dinucleotide reduced + Trans-Hex-2-enoyl-CoA in the cytosol. Acyl-CoA dehydrogenase (hexanoyl-CoA) (EC 1.3.99.3), encoded by WP_089915008.1.
- Acetyl-CoA + Hexanoyl-CoA (n-C6:0CoA) <=> 3-Oxooctanoyl-CoA + Coenzyme A in the cytosol. Acetyl-CoA C-acyltransferase (hexanoyl-CoA) (r) (EC 2.3.1.9), encoded by WP_089906218.1 or WP_089914191.1.
- 3-Oxooctanoyl-CoA + H+ + Nicotinamide adenine dinucleotide - reduced <=> (S)-3-Hydroxyoctanoyl-CoA + Nicotinamide adenine dinucleotide in the cytosol. 3-hydroxyacyl-CoA dehydrogenase (3-oxooctanoyl-CoA) (EC 1.1.1.35), encoded by WP_089906177.1 or WP_089920935.1.
- (S)-3-Hydroxyoctanoyl-CoA <=> H2O + Trans-Oct-2-enoyl-CoA in the cytosol. 3-hydroxyacyl-CoA dehydratase (3-hydroxyoctanoyl-CoA) (EC 4.2.1.74), encoded by WP_089906508.1 or WP_089915065.1.
- Flavin adenine dinucleotide oxidized + Octanoyl-CoA (n-C8:0CoA) <=> Flavin adenine dinucleotide reduced + Trans-Oct-2-enoyl-CoA in the cytosol. Acyl-CoA dehydrogenase (octanoyl-CoA) (EC 1.3.99.3), encoded by WP_089915008.1.
- Acetyl-CoA + Octanoyl-CoA (n-C8:0CoA) <=> 3-Oxodecanoyl-CoA + Coenzyme A in the cytosol. Acetyl-CoA C-acyltransferase (octanoyl-CoA) (r) (EC 2.3.1.9), encoded by WP_089906218.1 or WP_089914191.1.
- 3-Oxodecanoyl-CoA + H+ + Nicotinamide adenine dinucleotide - reduced <=> (S)-3-Hydroxydecanoyl-CoA + Nicotinamide adenine dinucleotide in the cytosol. 3-hydroxyacyl-CoA dehydrogenase (3-oxodecanoyl-CoA) (EC 1.1.1.35), encoded by WP_089906177.1 or WP_089920935.1.
- (S)-3-Hydroxydecanoyl-CoA <=> Trans-Dec-2-enoyl-CoA + H2O in the cytosol. 3-hydroxyacyl-CoA dehydratase (3-hydroxydecanoyl-CoA) (EC 4.2.1.74), encoded by WP_089906508.1 or WP_089915065.1.
- Decanoyl-CoA (n-C10:0CoA) + Flavin adenine dinucleotide oxidized <=> Trans-Dec-2-enoyl-CoA + Flavin adenine dinucleotide reduced in the cytosol. Acyl-CoA dehydrogenase (decanoyl-CoA) (EC 1.3.99.3), encoded by WP_089915008.1.
- Acetyl-CoA + Dodecanoyl-CoA (n-C12:0CoA) <=> 3-Oxotetradecanoyl-CoA + Coenzyme A in the cytosol. Acetyl-CoA C-acyltransferase (dodecanoyl-CoA) (r) (EC 2.3.1.9), encoded by WP_089906218.1 or WP_089914191.1.
- 3-Oxotetradecanoyl-CoA + H+ + Nicotinamide adenine dinucleotide - reduced <=> (S)-3-Hydroxytetradecanoyl-CoA + Nicotinamide adenine dinucleotide in the cytosol. 3-hydroxyacyl-CoA dehydrogenase (3-oxotetradecanoyl-CoA) (EC 1.1.1.35), encoded by WP_089906177.1 or WP_089920935.1.
- (S)-3-Hydroxytetradecanoyl-CoA <=> H2O + Trans-Tetradec-2-enoyl-CoA in the cytosol. 3-hydroxyacyl-CoA dehydratase (3-hydroxytetradecanoyl-CoA) (EC 4.2.1.74), encoded by WP_089906508.1 or WP_089915065.1.
- Flavin adenine dinucleotide oxidized + Tetradecanoyl-CoA (n-C14:0CoA) <=> Flavin adenine dinucleotide reduced + Trans-Tetradec-2-enoyl-CoA in the cytosol. Acyl-CoA dehydrogenase (tetradecanoyl-CoA) (EC 1.3.99.3), encoded by WP_089915008.1.
- Tetradecenoyl-CoA (n-C14:1CoA) <=> Trans-Tetradec-2-enoyl-CoA in the cytosol. 3-cis-2-trans-enoyl-CoA isomerase (EC 5.3.3.8), encoded by WP_089906508.1.
- Acetyl-CoA + Tetradecanoyl-CoA (n-C14:0CoA) <=> 3-Oxohexadecanoyl-CoA + Coenzyme A in the cytosol. Acetyl-CoA C-acyltransferase (tetradecanoyl-CoA) (r) (EC 2.3.1.9), encoded by WP_089906218.1 or WP_089914191.1.
- 3-Oxohexadecanoyl-CoA + H+ + Nicotinamide adenine dinucleotide - reduced <=> (S)-3-Hydroxyhexadecanoyl-CoA + Nicotinamide adenine dinucleotide in the cytosol. 3-hydroxyacyl-CoA dehydrogenase (3-oxohexadecanoyl-CoA) (EC 1.1.1.35), encoded by WP_089906177.1 or WP_089920935.1.
- (S)-3-Hydroxyhexadecanoyl-CoA <=> H2O + Trans-Hexadec-2-enoyl-CoA in the cytosol. 3-hydroxyacyl-CoA dehydratase (3-hydroxyhexadecanoyl-CoA) (EC 4.2.1.74), encoded by WP_089906508.1 or WP_089915065.1.
- Flavin adenine dinucleotide oxidized + Palmitoyl-CoA (n-C16:0CoA) <=> Flavin adenine dinucleotide reduced + Trans-Hexadec-2-enoyl-CoA in the cytosol. Acyl-CoA dehydrogenase (hexadecanoyl-CoA) (EC 1.3.99.3), encoded by WP_089915008.1.
- Hexadecenoyl-CoA (n-C16:1CoA) <=> Trans-Hexadec-2-enoyl-CoA in the cytosol. 3-cis-2-trans-enoyl-CoA isomerase (EC 5.3.3.8), encoded by WP_089906508.1.
- 3-Oxooctadecanoyl-CoA + Coenzyme A <=> Acetyl-CoA + Palmitoyl-CoA (n-C16:0CoA) in the cytosol. Acetyl-CoA acyltransferase (hexadecanoyl-CoA), (r), encoded by WP_089914191.1.
- Acetyl-CoA + ATP + Bicarbonate => ADP + H+ + Malonyl-CoA + Phosphate in the cytosol. Acetyl-CoA carboxylase (EC 6.4.1.2), encoded by (WP_089912895.1 and WP_089920004.1) or (WP_089916964.1 and WP_089917223.1 and WP_089918457.1 and WP_089918459.1).
- Acyl carrier protein + Malonyl-CoA <=> Coenzyme A + Malonyl-[acyl-carrier protein] in the cytosol. Malonyl-CoA-ACP transacylase (EC 2.3.1.86), encoded by WP_089917801.1.
- Acetyl-ACP + H+ + Malonyl-[acyl-carrier protein] => Acyl carrier protein + Acetoacetyl-ACP + CO2 in the cytosol. Beta-ketoacyl-ACP synthase (EC 2.3.1.86), encoded by WP_089906565.1 or WP_089909372.1 or WP_089913954.1 or WP_089913971.1 or WP_089917592.1 or WP_089917792.1.
- Acyl carrier protein + Acetyl-CoA <=> Acetyl-ACP + Coenzyme A in the cytosol. Acetyl-CoA ACP transacylase (EC 2.3.1.86), encoded by WP_089909372.1 or WP_089913971.1 or WP_089917592.1 or WP_089917792.1.
- Acetyl-CoA + H+ + Malonyl-[acyl-carrier protein] => Acetoacetyl-ACP + CO2 + Coenzyme A in the cytosol. Beta-ketoacyl-ACP synthase (2) (EC 2.3.1.180), encoded by WP_089909372.1 or WP_089917592.1 or WP_089917601.1 or WP_089917792.1.
- Dodecanoyl-ACP (n-C12:0ACP) + 2 H+ + Malonyl-[acyl-carrier protein] + Nicotinamide adenine dinucleotide phosphate - reduced => (R)-3-Hydroxytetradecanoyl-[acyl-carrier protein] + Acyl carrier protein + CO2 + Nicotinamide adenine dinucleotide phosphate in the cytosol. 3-hydroxy-myristoyl-ACP synthesis, encoded by (WP_089906565.1 and WP_089907168.1) or (WP_089907168.1 and WP_089913971.1).
- H+ + Malonyl-[acyl-carrier protein] => Acetyl-ACP + CO2 in the cytosol. Malonyl-ACP decarboxylase (EC 4.1.1.87), encoded by WP_089909372.1 or WP_089913971.1 or WP_089917592.1 or WP_089917792.1.
- Dodecanoyl-CoA (n-C12:0CoA) + Flavin adenine dinucleotide oxidized => Trans-Dodec-2-enoyl-CoA + Flavin adenine dinucleotide reduced in the cytosol. Acyl-CoA dehydrogenase (dodecanoyl-CoA) (EC 1.3.99.3), encoded by WP_089915008.1.
- (S)-3-Hydroxydodecanoyl-CoA <=> Trans-Dodec-2-enoyl-CoA + H2O in the cytosol. 3-hydroxyacyl-CoA dehydratase (3-hydroxydodecanoyl-CoA) (EC 4.2.1.74), encoded by WP_089906508.1 or WP_089915065.1.
- Flavin adenine dinucleotide oxidized + Stearoyl-CoA (n-C18:0CoA) <=> Flavin adenine dinucleotide reduced + Trans-Octadec-2-enoyl-CoA in the cytosol. Acyl-CoA dehydrogenase (octadecanoyl-CoA), encoded by WP_089915008.1.
- Octadecenoyl-CoA (n-C18:1CoA) <=> Trans-Octadec-2-enoyl-CoA in the cytosol. 3-cis-2-trans-enoyl-CoA isomerase (EC 5.3.3.8), encoded by WP_089906508.1.
- (S)-3-Hydroxyoctadecanoyl-CoA <=> H2O + Trans-Octadec-2-enoyl-CoA in the cytosol. 3-hydroxyacyl-CoA dehydratase (3-hydroxyoctadecanoyl-CoA) (EC 4.2.1.134), encoded by WP_089906508.1.
- 3-Oxododecanoyl-CoA + H+ + Nicotinamide adenine dinucleotide - reduced <=> (S)-3-Hydroxydodecanoyl-CoA + Nicotinamide adenine dinucleotide in the cytosol. 3-hydroxyacyl-CoA dehydrogenase (3-oxododecanoyl-CoA) (EC 1.1.1.35), encoded by WP_089906177.1 or WP_089920935.1.
- 3-Oxooctadecanoyl-CoA + H+ + Nicotinamide adenine dinucleotide - reduced <=> (S)-3-Hydroxyoctadecanoyl-CoA + Nicotinamide adenine dinucleotide in the cytosol. 3-hydroxyacyl-CoA dehydrogenase (3-oxooctadecanoyl-CoA), peroxisomal (EC 1.1.1.35), encoded by WP_089920935.1.

Genes: WP_089906218.1, WP_089914191.1, WP_089920410.1, WP_089912895.1, WP_089920004.1, WP_089916964.1, WP_089917223.1, WP_089918457.1, WP_089918459.1, WP_089915008.1, WP_089909372.1, WP_089913971.1, WP_089917592.1, WP_089917792.1, WP_089906508.1, WP_089915065.1, WP_089920935.1, WP_089906177.1, WP_089906565.1, WP_089913954.1, WP_089917601.1, WP_089907168.1, WP_089917801.1

Subsystem: Membrane Lipid Metabolism